Tetrahydrofolate biosynthesis in Cohnella zeiphila

Class: Cofactor biosynthesis. Proteins placed by automatic annotation (unreviewed entries).

Sub-pathway: 2-amino-4-hydroxy-6-hydroxymethyl-7,8-dihydropteridine diphosphate from 7,8-dihydroneopterin triphosphate
Step 3 of 4: dihydroneopterin aldolase (EC 4.1.2.25). Genes: folB (H7C18_20680, A0A7X0VYV8)
  7,8-dihydroneopterin = 6-hydroxymethyl-7,8-dihydropterin + glycolaldehyde [RHEA:10540]
Step 4 of 4: 2-amino-4-hydroxy-6-hydroxymethyldihydropteridine diphosphokinase (EC 2.7.6.3). Genes: folK (H7C18_20675, A0A7X0VXD9)
  6-hydroxymethyl-7,8-dihydropterin + ATP = (7,8-dihydropterin-6-yl)methyl diphosphate + AMP + H(+) [RHEA:11412]

Sub-pathway: 7,8-dihydrofolate from 2-amino-4-hydroxy-6-hydroxymethyl-7,8-dihydropteridine diphosphate and 4-aminobenzoate
Step 1 of 2: dihydropteroate synthase (EC 2.5.1.15). Genes: folP (H7C18_20685, A0A7X0VWL6)
  (7,8-dihydropterin-6-yl)methyl diphosphate + 4-aminobenzoate = 7,8-dihydropteroate + diphosphate [RHEA:19949]

Sub-pathway: 5,6,7,8-tetrahydrofolate from 7,8-dihydrofolate
Step 1 of 1: dihydrofolate reductase (EC 1.5.1.3). Genes: H7C18_05360 (A0A7X0SHX8)
  (6S)-5,6,7,8-tetrahydrofolate + NADP(+) = 7,8-dihydrofolate + NADPH + H(+) [RHEA:15009]
